L-tryptophan biosynthesis in Streptococcus pneumoniae TIGR4

Class: Amino-acid biosynthesis. Proteins placed by automatic annotation (unreviewed entries).

Sub-pathway: L-tryptophan from chorismate
Step 1 of 5: anthranilate synthase (EC 4.1.3.27). Genes: trpE (SP_1817, A0A0H2URN1)
  chorismate + L-glutamine = anthranilate + pyruvate + L-glutamate + H(+) [RHEA:21732]
